MapMan bin: Protein biosynthesis > ribosome biogenesis > small ribosomal subunit (SSU) > SSU proteome > component RPSa
Species: Lotus japonicus
Database: MapMan bin assignment (PLAZA 5.0)
Identifier: 17.1.3.1.1
Parent bin: Protein biosynthesis > ribosome biogenesis > small ribosomal subunit (SSU) > SSU proteome

Genes assigned to this bin (2):
- Lj3g0023507
- Lj3g0019004
